23S rRNA modification in Salinimonas sediminis N102

Genome GCF_003429285.1 (Gammaproteobacteria); 8 of 12 orthologous groups present.

- RlmE, 23S rRNA U2552 (ribose-2'-O)-methylase RlmE/FtsJ (COG0293; EC 2.1.1.166): D0Y50_RS08660 (WP_108566973.1, 209 aa)
- RlmH, 23S rRNA pseudoU1915 N3-methylase RlmH (COG1576; EC 2.1.1.177): D0Y50_RS08605 (WP_108566965.1, 156 aa)
- RlmJ, 23S rRNA A2030 N6-methylase RlmJ (COG2961; EC 2.1.1.266): D0Y50_RS09365 (WP_117316620.1, 284 aa)
- RlmK, 23S rRNA G2069 N7-methylase RlmK or C1962 C5-methylase RlmI (COG1092; EC 2.1.1.264): D0Y50_RS07775 (WP_117318674.1, 396 aa), D0Y50_RS09475 (WP_117316640.1, 698 aa)
- RlmL, 23S rRNA G2445 N2-methylase RlmL (COG0116; EC 2.1.1.173): D0Y50_RS09475 (WP_117316640.1, 698 aa)
- RlmM, 23S rRNA C2498 (ribose-2'-O)-methylase RlmM (COG2933; EC 2.1.1.186): D0Y50_RS06970 (WP_108566324.1, 358 aa)
- RlmN, 23S rRNA A2503 and tRNA A37 adenine C2-methylase RlmN (COG0820; EC 2.1.1.192): D0Y50_RS13520 (WP_108565986.1, 372 aa)
- RluA, 23S rRNA- or tRNA-specific pseudouridine synthase RluA (COG0564; EC 5.4.99.28;EC 5.4.99.29): D0Y50_RS02480 (WP_108565554.1, 236 aa), D0Y50_RS04330 (WP_117315681.1, 247 aa), D0Y50_RS05300 (WP_117315847.1, 227 aa), D0Y50_RS07905 (WP_108566155.1, 314 aa), D0Y50_RS12915 (WP_108566086.1, 327 aa)
Not found in this genome: RlmF (COG3129), RlhA (COG0826), MrnC (COG1939), YhaM (COG3481)
